Pathway: Bacterial secretion system - Campylobacter sp. RM16704
KEGG pathway camr03070
Organism: Campylobacter sp. RM16704 (Prokaryotes > Bacteria > Campylobacterota > Campylobacter)
Projected from a reference pathway through KEGG orthologs, so not all of it need apply to this organism.
Class: Environmental Information Processing > Membrane transport

Gram-negative bacteria secrete a wide range of proteins whose functions include biogenesis of organelles, such as pilli and flagella, nutrient acquisition, virulence, and efflux of drugs and other toxins. Six distinct secretion systems have been shown to mediate protein export through the inner and outer membranes of Gram-negative bacteria. These pathways are highly conserved throughout the Gram-negative bacterial species. In Gram-positive bacteria, secreted proteins are commonly translocated across the single membrane by the Sec pathway or the two-arginine (Tat) pathway.

## Genes
CAQ16704_0975: efflux system, outer membrane component [K12340]
ctsD (CAQ16704_0403): transformation system, type II secretion system secretin protein CtsD [K02453]
ctsF (CAQ16704_0406): transformation system, type II secretion system membrane protein CtsF [K02455]
CAQ16704_1204: putative periplasmic protein [K02456]
ctsG (CAQ16704_1537): transformation system, putative pseudopilin protein CtsG [K02456]
ctsE (CAQ16704_0405): transformation system, type II secretion system ATPase CtsE [K02454; EC 7.4.2.8]
secD (CAQ16704_1035): protein-export membrane protein SecD [K03072]
secF (CAQ16704_1034): protein-export membrane protein SecF [K03074]
secE (CAQ16704_0459): preprotein translocase SecYEG, SecE subunit [K03073]
secG (CAQ16704_1509): preprotein translocase SecYEG, SecG subunit [K03075]
secY (CAQ16704_0078): preprotein translocase SecYEG, SecY subunit [K03076]
yajC (CAQ16704_1036): preprotein translocase subunit YajC [K03210]
oxaA (CAQ16704_0581): 60 kDa inner-membrane protein [K03217]
secA (CAQ16704_0556): preprotein translocase, SecA subunit [K03070; EC 7.4.2.8]
ftsY (CAQ16704_1232): cell division protein FtsY [K03110]
ffh (CAQ16704_0989): signal recognition particle protein [K03106; EC 3.6.5.4]
CAQ16704_1081: Sec-independent protein translocase (TatA/E-like protein) [K03116]
CAQ16704_0700: Sec-independent protein translocase protein [K03117]
tatC (CAQ16704_0699): Sec-independent protein secretion pathway component [K03118]
